Organism: Triticum aestivum
Source: MapMan bin assignment (PLAZA 5.0)

Protein factor (6):
LOC123087927, LOC123103356, LOC123111553, LOC123120834, LOC123152974, TraesCS7A03G0195800

Protein factor (6):
- LOC123044268 (U4/U6 small nuclear ribonucleoprotein PRP4-like protein)
- LOC123085934 (U4/U6 small nuclear ribonucleoprotein PRP4-like protein)
- LOC123092118 (U4/U6 small nuclear ribonucleoprotein PRP4-like protein)
- LOC123097378 (U4/U6 small nuclear ribonucleoprotein PRP4-like protein)
- TraesCS2A03G0364800
- TraesCS2D03G0381500

Protein factor (5):
- LOC123043217 (U4/U6 small nuclear ribonucleoprotein Prp31 homolog)
- LOC123182944 (U4/U6 small nuclear ribonucleoprotein Prp31 homolog)
- LOC123066691 (U4/U6 small nuclear ribonucleoprotein Prp31 homolog)
- LOC123144048 (U4/U6 small nuclear ribonucleoprotein Prp31 homolog)
- LOC123044988 (U4/U6 small nuclear ribonucleoprotein Prp31 homolog)

Protein factor (6):
LOC123085205, LOC123092812, LOC123098104, LOC123128270, LOC123138118, LOC123145367

MapMan bin: RNA processing > pre-mRNA splicing > U2-type-intron-specific major spliceosome > U4/U6 small nuclear ribonucleoprotein particle (snRNP)
Identifier: 16.2.1.3
Parent bin: RNA processing > pre-mRNA splicing > U2-type-intron-specific major spliceosome
Child terms with annotated genes: RNA processing > pre-mRNA splicing > U2-type-intron-specific major spliceosome > U4/U6 small nuclear ribonucleoprotein particle (snRNP) > protein factor (PRPF3) (6); RNA processing > pre-mRNA splicing > U2-type-intron-specific major spliceosome > U4/U6 small nuclear ribonucleoprotein particle (snRNP) > protein factor (PRPF4) (6); RNA processing > pre-mRNA splicing > U2-type-intron-specific major spliceosome > U4/U6 small nuclear ribonucleoprotein particle (snRNP) > protein factor (PRPF31) (5); RNA processing > pre-mRNA splicing > U2-type-intron-specific major spliceosome > U4/U6 small nuclear ribonucleoprotein particle (snRNP) > protein factor (NHP2L1/SNU13) (6)
